1,6-anhydro-N-acetylmuramate degradation in Franzmannia pantelleriensis

Class: Amino-sugar metabolism. Proteins placed by automatic annotation (unreviewed entries).

Member: anhydro-N-acetylmuramic acid kinase (EC 2.7.1.170). Genes: anmK (SAMN05192555_113145, A0A1G9TJT1)
  1,6-anhydro-N-acetyl-beta-muramate + ATP + H2O = N-acetyl-D-muramate 6-phosphate + ADP + H(+) [RHEA:24952]
